KBase model GCF_000192845.1: Methane metabolism
Organism: Sphingobacterium sp. 21
4 reactions and 5 genes.
The model file names no subsystems; reactions are grouped by the subsystem or pathway that their identifiers have in BiGG, VMH, KEGG or MetaCyc, so a group may be only a fragment of its pathway.

- Phosphoenolpyruvate + Sulfite => (2R)-Phosphosulfolactate in the cytosol. (2R)-O-phospho-3-sulfolactate sulfo-lyase (EC 4.4.1.19), encoded by SPH21_RS06585.
- ATP + D-fructose-6-phosphate <=> ADP + H+ + D-fructose-1,6-bisphosphate in the cytosol. ATP:D-fructose-6-phosphate 1-phosphotransferase (EC 2.7.1.11), encoded by SPH21_RS19335 and SPH21_RS05215.
- H2O + D-fructose-1,6-bisphosphate => Phosphate + D-fructose-6-phosphate in the cytosol. D-Fructose-1,6-bisphosphate 1-phosphohydrolase (EC 3.1.3.11), encoded by SPH21_RS15650.
- D-fructose-1,6-bisphosphate <=> Glycerone-phosphate + Glyceraldehyde3-phosphate in the cytosol. D-fructose-1,6-bisphosphate D-glyceraldehyde-3-phosphate-lyase (glycerone-phosphate-forming) (EC 4.1.2.13), encoded by SPH21_RS19820.